# Integrated stress response (ISR) signaling pathway - Campylobacter vicugnae
KEGG pathway camz04156
Organism: Campylobacter vicugnae (Prokaryotes > Bacteria > Campylobacterota > Campylobacter)
Projected from a reference pathway through KEGG orthologs, so not all of it need apply to this organism.
Class: Cellular Processes > Cell growth and death

Genes:
htpG (CVIC12175_0731): chaperone protein HtpG [K04079]
CVIC12175_1003: tRNA-Met [K14230]
CVIC12175_1333: tRNA-Met [K14230]
CVIC12175_1437: tRNA-Met [K14230]
dnaK (CVIC12175_0872): DnaK system heat shock chaperone [K04043]
groEL (CVIC12175_1108): 60 kD chaperonin (cpn60) [K04077; EC 5.6.1.7]
